# RNA biosynthesis > transcriptional regulation > NIN-like  transcription factor superfamily

Organism: Lotus japonicus
Source: MapMan bin assignment (MapMan store resource 543)

RNA biosynthesis > transcriptional regulation > NIN-like  transcription factor superfamily > transcription factor (RKD) (3):
lotjagi1g1v0694100_lc, lotjagi2g1v0355400, lotjagi1g1v0287600

RNA biosynthesis > transcriptional regulation > NIN-like  transcription factor superfamily > transcription factor (NLP) (6):
lotjagi3g1v0030100, lotjagi2g1v0141400_lc, lotjagi1g1v0436300, lotjagi3g1v0501000, lotjagi1g1v0001500, lotjagi5g1v0299300

Identifier: 15.5.6
Parent bin: RNA biosynthesis > transcriptional regulation
Child terms with annotated genes: RNA biosynthesis > transcriptional regulation > NIN-like  transcription factor superfamily > transcription factor (RKD) (3); RNA biosynthesis > transcriptional regulation > NIN-like  transcription factor superfamily > transcription factor (NLP) (6)
